Purine nucleoside salvage in Mesorhizobium tamadayense

Class: Purine metabolism. Proteins placed by automatic annotation (unreviewed entries).

Other members. Genes: EH240_00655 (A0A3P3GAC6)
